Organism: Citrus clementina
Source: MapMan bin assignment (PLAZA 5.0)

Genes assigned to this bin (2):
- LOC18040593 (protein NETWORKED 4B)
- LOC18044869 (protein NETWORKED 4B)

MapMan bin: Cytoskeleton organisation > microfilament network > actin-membrane compartment interaction > NET-type actin-membrane nexus protein families > actin-binding protein (NET4)
Identifier: 20.2.5.1.4
Parent bin: Cytoskeleton organisation > microfilament network > actin-membrane compartment interaction > NET-type actin-membrane nexus protein families
